A KEGG organism pathway
Organism: Mammaliicoccus vitulinus (Prokaryotes > Bacteria > Bacilli > Mammaliicoccus)
Projected from a reference pathway through KEGG orthologs, so not all of it need apply to this organism.

[Reactions]
  UDP-N-acetyl-alpha-D-glucosamine => UDP-N-acetyl-3-(1-carboxyvinyl)-D-glucosamine. Phosphoenolpyruvate + UDP-N-acetyl-alpha-D-glucosamine <=> UDP-N-acetyl-3-(1-carboxyvinyl)-D-glucosamine + Orthophosphate (R00660, EC 2.5.1.7). Catalysed by UDP-N-acetylglucosamine 1-carboxyvinyltransferase: murA (I6J10_07850), I6J10_07975.
  UDP-N-acetyl-3-(1-carboxyvinyl)-D-glucosamine => UDP-N-acetylmuramate. UDP-N-acetylmuramate + NAD+ <=> UDP-N-acetyl-3-(1-carboxyvinyl)-D-glucosamine + NADH + H+ (R03191, EC 1.3.1.98). Catalysed by UDP-N-acetylmuramate dehydrogenase: I6J10_01065.
  UDP-N-acetylmuramate => UDP-N-acetylmuramoyl-L-alanine. ATP + UDP-N-acetylmuramate + L-Alanine <=> ADP + Orthophosphate + UDP-N-acetylmuramoyl-L-alanine (R03193, EC 6.3.2.8). Catalysed by UDP-N-acetylmuramate--alanine ligase: I6J10_06210.
  UDP-N-acetylmuramoyl-L-alanine => UDP-N-acetylmuramoyl-L-alanyl-D-glutamate. ATP + UDP-N-acetylmuramoyl-L-alanine + D-Glutamate <=> ADP + Orthophosphate + UDP-N-acetylmuramoyl-L-alanyl-D-glutamate (R02783, EC 6.3.2.9). Catalysed by UDP-N-acetylmuramoylalanine--D-glutamate ligase: I6J10_03040.
  UDP-N-acetylmuramoyl-L-alanyl-D-glutamate => UDP-N-acetylmuramoyl-L-alanyl-gamma-D-glutamyl-L-lysine. ATP + UDP-N-acetylmuramoyl-L-alanyl-D-glutamate + L-Lysine <=> ADP + Orthophosphate + UDP-N-acetylmuramoyl-L-alanyl-gamma-D-glutamyl-L-lysine (R02786, EC 6.3.2.7). Catalysed by UDP-N-acetylmuramoyl-L-alanyl-D-glutamate-L-lysine ligase: I6J10_02135.
  UDP-N-acetylmuramoyl-L-alanyl-gamma-D-glutamyl-L-lysine + D-Alanyl-D-alanine => UDPMurNAc(oyl-L-Ala-D-gamma-Glu-L-Lys-D-Ala-D-Ala). ATP + UDP-N-acetylmuramoyl-L-alanyl-gamma-D-glutamyl-L-lysine + D-Alanyl-D-alanine <=> ADP + Orthophosphate + UDPMurNAc(oyl-L-Ala-D-gamma-Glu-L-Lys-D-Ala-D-Ala) (R04573, EC 6.3.2.10). Catalysed by UDP-N-acetylmuramoyl-tripeptide--D-alanyl-D-alanine ligase: I6J10_07775.
  UDPMurNAc(oyl-L-Ala-D-gamma-Glu-L-Lys-D-Ala-D-Ala) + di-trans,poly-cis-Undecaprenyl phosphate => MurAc(oyl-L-Ala-D-gamma-Glu-L-Lys-D-Ala-D-Ala)-diphospho-undecaprenol. UDPMurNAc(oyl-L-Ala-D-gamma-Glu-L-Lys-D-Ala-D-Ala) + di-trans,poly-cis-Undecaprenyl phosphate <=> UMP + MurAc(oyl-L-Ala-D-gamma-Glu-L-Lys-D-Ala-D-Ala)-diphospho-undecaprenol (R05629, EC 2.7.8.13). Catalysed by phospho-N-acetylmuramoyl-pentapeptide-transferase: I6J10_03035.
  MurAc(oyl-L-Ala-D-gamma-Glu-L-Lys-D-Ala-D-Ala)-diphospho-undecaprenol => Undecaprenyl-diphospho-N-acetylmuramoyl-(N-acetylglucosamine)-L-alanyl-gamma-D-glutamyl-L-lysyl-D-alanyl-D-alanine. MurAc(oyl-L-Ala-D-gamma-Glu-L-Lys-D-Ala-D-Ala)-diphospho-undecaprenol + UDP-N-acetyl-alpha-D-glucosamine <=> Undecaprenyl-diphospho-N-acetylmuramoyl-(N-acetylglucosamine)-L-alanyl-gamma-D-glutamyl-L-lysyl-D-alanyl-D-alanine + UDP (R05662, EC 2.4.1.227). Catalysed by UDP-N-acetylglucosamine--N-acetylmuramyl-(pentapeptide) pyrophosphoryl-undecaprenol N-acetylglucosamine transferase: I6J10_04530.
  Undecaprenyl-diphospho-N-acetylmuramoyl-(N-acetylglucosamine)-L-alanyl-gamma-D-glutamyl-L-lysyl-D-alanyl-D-alanine => Undecaprenyl-diphospho-N-acetylmuramoyl-(N-acetylglucosamine)-L-alanyl-D-isoglutaminyl-L-lysyl-D-alanyl-D-alanine. ATP + Undecaprenyl-diphospho-N-acetylmuramoyl-(N-acetylglucosamine)-L-alanyl-gamma-D-glutamyl-L-lysyl-D-alanyl-D-alanine + Ammonia <=> ADP + Orthophosphate + Undecaprenyl-diphospho-N-acetylmuramoyl-(N-acetylglucosamine)-L-alanyl-D-isoglutaminyl-L-lysyl-D-alanyl-D-alanine (R05030, EC 6.3.5.13). Catalysed by lipid II isoglutaminyl synthase (glutamine-hydrolysing): I6J10_07145; lipid II isoglutaminyl synthase (glutamine-hydrolysing): I6J10_07150.
  Undecaprenyl-diphospho-N-acetylmuramoyl-(N-acetylglucosamine)-L-alanyl-D-isoglutaminyl-L-lysyl-D-alanyl-D-alanine => Undecaprenyl-diphospho-N-acetylmuramoyl-(N-acetylglucosamine)-L-alanyl-D-isoglutaminyl-L-lysyl-(glycyl)-D-alanyl-D-alanine. Glycyl-tRNA(Gly) + Undecaprenyl-diphospho-N-acetylmuramoyl-(N-acetylglucosamine)-L-alanyl-D-isoglutaminyl-L-lysyl-D-alanyl-D-alanine <=> tRNA(Gly) + Undecaprenyl-diphospho-N-acetylmuramoyl-(N-acetylglucosamine)-L-alanyl-D-isoglutaminyl-L-lysyl-(glycyl)-D-alanyl-D-alanine (R08776, EC 2.3.2.16). Catalysed by peptidoglycan pentaglycine glycine transferase (the first glycine): I6J10_08530.
  Undecaprenyl-diphospho-N-acetylmuramoyl-(N-acetylglucosamine)-L-alanyl-D-isoglutaminyl-L-lysyl-(glycyl)-D-alanyl-D-alanine => Undecaprenyl-diphospho-N-acetylmuramoyl-(N-acetylglucosamine)-L-alanyl-D-isoglutaminyl-L-lysyl-(glycyl)3-D-alanyl-D-alanine. 2 Glycyl-tRNA(Gly) + Undecaprenyl-diphospho-N-acetylmuramoyl-(N-acetylglucosamine)-L-alanyl-D-isoglutaminyl-L-lysyl-(glycyl)-D-alanyl-D-alanine <=> 2 tRNA(Gly) + Undecaprenyl-diphospho-N-acetylmuramoyl-(N-acetylglucosamine)-L-alanyl-D-isoglutaminyl-L-lysyl-(glycyl)3-D-alanyl-D-alanine (R08777, EC 2.3.2.17). Catalysed by peptidoglycan pentaglycine glycine transferase (the second and third glycine): I6J10_04355.
  Undecaprenyl-diphospho-N-acetylmuramoyl-(N-acetylglucosamine)-L-alanyl-D-isoglutaminyl-L-lysyl-(glycyl)3-D-alanyl-D-alanine => Undecaprenyl-diphospho-N-acetylmuramoyl-(N-acetylglucosamine)-L-alanyl-D-isoglutaminyl-L-lysyl-(glycyl)5-D-alanyl-D-alanine. 2 Glycyl-tRNA(Gly) + Undecaprenyl-diphospho-N-acetylmuramoyl-(N-acetylglucosamine)-L-alanyl-D-isoglutaminyl-L-lysyl-(glycyl)3-D-alanyl-D-alanine <=> 2 tRNA(Gly) + Undecaprenyl-diphospho-N-acetylmuramoyl-(N-acetylglucosamine)-L-alanyl-D-isoglutaminyl-L-lysyl-(glycyl)5-D-alanyl-D-alanine (R08778, EC 2.3.2.18). Catalysed by peptidoglycan pentaglycine glycine transferase (the fourth and fifth glycine): I6J10_04360.
  Undecaprenyl-diphospho-N-acetylmuramoyl-(N-acetylglucosamine)-L-alanyl-gamma-D-glutamyl-L-lysyl-(L-alanyl)-D-alanyl-D-alanine => Undecaprenyl-diphospho-N-acetylmuramoyl-(N-acetylglucosamine)-L-alanyl-gamma-D-glutamyl-L-lysyl-(L-alanyl-L-alanyl)-D-alanyl-D-alanine. L-Alanyl-tRNA + Undecaprenyl-diphospho-N-acetylmuramoyl-(N-acetylglucosamine)-L-alanyl-gamma-D-glutamyl-L-lysyl-(L-alanyl)-D-alanyl-D-alanine <=> tRNA(Ala) + Undecaprenyl-diphospho-N-acetylmuramoyl-(N-acetylglucosamine)-L-alanyl-gamma-D-glutamyl-L-lysyl-(L-alanyl-L-alanyl)-D-alanyl-D-alanine (R08780, EC 2.3.2.-). Catalysed by alanine adding enzyme: I6J10_12385.
  UDP-N-acetylmuramoyl-L-alanyl-D-glutamate => UDP-N-acetylmuramoyl-L-alanyl-gamma-D-glutamyl-meso-2,6-diaminopimelate. ATP + UDP-N-acetylmuramoyl-L-alanyl-D-glutamate + meso-2,6-Diaminoheptanedioate <=> ADP + Orthophosphate + UDP-N-acetylmuramoyl-L-alanyl-gamma-D-glutamyl-meso-2,6-diaminopimelate (R02788, EC 6.3.2.13). Catalysed by UDP-N-acetylmuramoyl-L-alanyl-D-glutamate--2,6-diaminopimelate ligase: I6J10_10850.
  UDP-N-acetylmuramoyl-L-alanyl-gamma-D-glutamyl-meso-2,6-diaminopimelate + D-Alanyl-D-alanine => UDP-N-acetylmuramoyl-L-alanyl-D-glutamyl-6-carboxy-L-lysyl-D-alanyl-D-alanine. ATP + UDP-N-acetylmuramoyl-L-alanyl-gamma-D-glutamyl-meso-2,6-diaminopimelate + D-Alanyl-D-alanine <=> ADP + Orthophosphate + UDP-N-acetylmuramoyl-L-alanyl-D-glutamyl-6-carboxy-L-lysyl-D-alanyl-D-alanine (R04617, EC 6.3.2.10). Catalysed by UDP-N-acetylmuramoyl-tripeptide--D-alanyl-D-alanine ligase: I6J10_07775.
  UDP-N-acetylmuramoyl-L-alanyl-D-glutamyl-6-carboxy-L-lysyl-D-alanyl-D-alanine + di-trans,poly-cis-Undecaprenyl phosphate => Undecaprenyl-diphospho-N-acetylmuramoyl-L-alanyl-D-glutamyl-meso-2,6-diaminopimeloyl-D-alanyl-D-alanine. UDP-N-acetylmuramoyl-L-alanyl-D-glutamyl-6-carboxy-L-lysyl-D-alanyl-D-alanine + di-trans,poly-cis-Undecaprenyl phosphate <=> UMP + Undecaprenyl-diphospho-N-acetylmuramoyl-L-alanyl-D-glutamyl-meso-2,6-diaminopimeloyl-D-alanyl-D-alanine (R05630, EC 2.7.8.13). Catalysed by phospho-N-acetylmuramoyl-pentapeptide-transferase: I6J10_03035.
  Undecaprenyl-diphospho-N-acetylmuramoyl-L-alanyl-D-glutamyl-meso-2,6-diaminopimeloyl-D-alanyl-D-alanine => Undecaprenyl-diphospho-N-acetylmuramoyl-(N-acetylglucosamine)-L-alanyl-D-glutamyl-meso-2,6-diaminopimeloyl-D-alanyl-D-alanine. Undecaprenyl-diphospho-N-acetylmuramoyl-L-alanyl-D-glutamyl-meso-2,6-diaminopimeloyl-D-alanyl-D-alanine + UDP-N-acetyl-alpha-D-glucosamine <=> Undecaprenyl-diphospho-N-acetylmuramoyl-(N-acetylglucosamine)-L-alanyl-D-glutamyl-meso-2,6-diaminopimeloyl-D-alanyl-D-alanine + UDP (R05032, EC 2.4.1.227). Catalysed by UDP-N-acetylglucosamine--N-acetylmuramyl-(pentapeptide) pyrophosphoryl-undecaprenol N-acetylglucosamine transferase: I6J10_04530.
  UDP-N-acetyl-3-(1-carboxyvinyl)-D-glucosamine => UDP-N-acetylmuramate. UDP-N-acetylmuramate + NADP+ <=> UDP-N-acetyl-3-(1-carboxyvinyl)-D-glucosamine + NADPH + H+ (R03192, EC 1.3.1.98). Catalysed by UDP-N-acetylmuramate dehydrogenase: I6J10_01065.
  D-Alanine <=> D-Alanyl-D-alanine. ATP + 2 D-Alanine <=> ADP + Orthophosphate + D-Alanyl-D-alanine (R01150, EC 6.3.2.4). Catalysed by D-alanine-D-alanine ligase: I6J10_07780.
  di-trans,poly-cis-Undecaprenol => di-trans,poly-cis-Undecaprenyl phosphate. ATP + di-trans,poly-cis-Undecaprenol <=> ADP + di-trans,poly-cis-Undecaprenyl phosphate (R05626, EC 2.7.1.66). Catalysed by undecaprenol kinase: I6J10_05350.
  trans,trans-Farnesyl diphosphate => di-trans,poly-cis-Undecaprenyl diphosphate. trans,trans-Farnesyl diphosphate + 8 Isopentenyl diphosphate <=> di-trans,poly-cis-Undecaprenyl diphosphate + 8 Diphosphate (R06447, EC 2.5.1.31). Catalysed by undecaprenyl diphosphate synthase: I6J10_03470.
  di-trans,poly-cis-Undecaprenyl diphosphate => di-trans,poly-cis-Undecaprenyl phosphate. di-trans,poly-cis-Undecaprenyl diphosphate + H2O <=> di-trans,poly-cis-Undecaprenyl phosphate + Orthophosphate (R05627, EC 3.6.1.27). Catalysed by undecaprenyl-diphosphatase: I6J10_00820, I6J10_09020; undecaprenyl-diphosphatase: I6J10_04525.

[Other genes on the map]
  I6J10_04680: penicillin-binding protein [K05366; EC 2.4.99.28, 3.4.16.4]
  pbp4 (I6J10_09440): penicillin-binding protein PBP4 [K07258; EC 3.4.16.4]
  I6J10_07240: M15 family metallopeptidase [K07260; EC 3.4.17.14]
  I6J10_07050: glycosyltransferase [K04478; EC 2.4.99.28]
  I6J10_03030: penicillin-binding protein [K12552; EC 3.4.-.-]
  I6J10_05240: penicillin-binding protein 2 [K12553; EC 3.4.-.-]
  I6J10_06160: penicillin-binding protein [K03693]

This pathway is Peptidoglycan biosynthesis - Mammaliicoccus vitulinus.
KEGG pathway mvt00550
Class: Metabolism > Glycan biosynthesis and metabolism
